Na+-translocating NADH dehydrogenase in Scandinavium goeteborgense CCUG 66741

Genome GCF_003935895.2 (Gammaproteobacteria); 7 of 7 orthologous groups present.

- NqrA, Na+-transporting NADH:ubiquinone oxidoreductase, subunit NqrA (COG1726; EC 7.2.1.1): A8O29_RS18380 (WP_125355809.1, 447 aa)
  a ubiquinone + n Na(+)(in) + NADH + H(+) = a ubiquinol + n Na(+)(out) + NAD(+)
- NqrB, Na+-transporting NADH:ubiquinone oxidoreductase, subunit NqrB (COG1805; EC 7.2.1.1): A8O29_RS18375 (WP_125355814.1, 412 aa)
  a ubiquinone + n Na(+)(in) + NADH + H(+) = a ubiquinol + n Na(+)(out) + NAD(+)
- NqrC, Na+-transporting NADH:ubiquinone oxidoreductase, subunit NqrC (COG2869; EC 7.2.1.1): A8O29_RS18370 (WP_125355811.1, 264 aa)
  a ubiquinone + n Na(+)(in) + NADH + H(+) = a ubiquinol + n Na(+)(out) + NAD(+)
- NqrD, Na+-transporting NADH:ubiquinone oxidoreductase, subunit NqrD (COG1347; EC 7.2.1.1): A8O29_RS18365 (WP_110511595.1, 212 aa)
  a ubiquinone + n Na(+)(in) + NADH + H(+) = a ubiquinol + n Na(+)(out) + NAD(+)
- NqrE, Na+-transporting NADH:ubiquinone oxidoreductase, subunit NqrE (COG2209; EC 7.2.1.1): A8O29_RS18360 (WP_110511594.1, 198 aa)
  a ubiquinone + n Na(+)(in) + NADH + H(+) = a ubiquinol + n Na(+)(out) + NAD(+)
- NqrF, Na+-transporting NADH:ubiquinone oxidoreductase, subunit NqrF (COG2871; EC 7.2.1.1): A8O29_RS18355 (WP_110511593.1, 407 aa)
  a ubiquinone + n Na(+)(in) + NADH + H(+) = a ubiquinol + n Na(+)(out) + NAD(+)
- NqrM, Na+-NQR maturation protein NqrM (COG2991): A8O29_RS18350 (WP_166665229.1, 71 aa)
